Siroheme biosynthesis in Paraburkholderia graminis C4D1M

Class: Porphyrin-containing compound metabolism. Proteins placed by automatic annotation (unreviewed entries).

Other members. Genes: BgramDRAFT_1998 (B1FXD4), BgramDRAFT_2454 (B1FZE1), BgramDRAFT_3719 (B1G301)
